Glycerophospholipid metabolism in Lachnoclostridium phocaeense Marseille P3177
Subsystem of EMBL GEMs Lachnoclostridium phocaeense Marseille P3177, a genome-scale metabolic model of Lachnoclostridium phocaeense Marseille P3177. It holds 78 reactions and 10 genes.
The model file names no subsystems; reactions are grouped by the subsystem or pathway that their identifiers have in BiGG, VMH, KEGG or MetaCyc, so a group may be only a fragment of its pathway.

1. 2-acyl-glycerophospho-ethanolamine acyltransferase (n-C14:1) (2AGPEAT141)
   2-Acyl-sn-glycero-3-phosphoethanolamine (n-C14:1) + ATP + Tetradecenoate (n-C14:1) → AMP + Phosphatidylethanolamine (ditetradec-7-enoyl, n-C14:1) + Diphosphate  (cytosol)

2. 2-acyl-glycerophospho-ethanolamine acyltransferase (n-C18:1) (2AGPEAT181)
   2-Acyl-sn-glycero-3-phosphoethanolamine (n-C18:1) + ATP + Octadecenoate (n-C18:1) → AMP + Phosphatidylethanolamine (dioctadec-11-enoyl, n-C18:1) + Diphosphate  (cytosol)

3. Aldose reductase (acetol) (ALR4x)
   Acetol + H+ + NADH → (R)-Propane-1,2-diol + NAD+  (cytosol)
   Genes: WP_076777620.1

4. Diacylglycerol kinase (n-C14:0) (DAGK140)
   1,2-Diacyl-sn-glycerol (ditetradecanoyl, n-C14:0) + ATP → ADP + H+ + 1,2-ditetradecanoyl-sn-glycerol 3-phosphate  (cytosol)

5. CDP-diacylglycerol synthetase (n-C14:0) (DASYN140), EC 2.7.7.41
   CTP + H+ + 1,2-ditetradecanoyl-sn-glycerol 3-phosphate → CDP-1,2-ditetradecanoylglycerol + Diphosphate  (cytosol)
   Genes: WP_076777508.1 or WP_076777960.1

6. Phosphatidylglycerol synthase (n-C14:0) (PGSA140)
   CDP-1,2-ditetradecanoylglycerol + Glycerol 3-phosphate → CMP + H+ + Phosphatidylglycerophosphate (ditetradecanoyl, n-C14:0)  (cytosol)
   Genes: WP_076777542.1 or WP_076778561.1

7. Diacylglycerol kinase (n-C16:0) (DAGK160), EC 2.7.1.107
   1,2-Diacyl-sn-glycerol (dihexadecanoyl, n-C16:0) + ATP → ADP + H+ + 1,2-dihexadecanoyl-sn-glycerol 3-phosphate  (cytosol)

8. CDP-diacylglycerol synthetase (n-C16:0) (DASYN160), EC 2.7.7.41
   CTP + H+ + 1,2-dihexadecanoyl-sn-glycerol 3-phosphate → CDP-1,2-dihexadecanoylglycerol + Diphosphate  (cytosol)
   Genes: WP_076777508.1 or WP_076777960.1

9. Phosphatidylglycerol synthase (n-C16:0) (PGSA160), EC 2.7.8.5
   CDP-1,2-dihexadecanoylglycerol + Glycerol 3-phosphate → CMP + H+ + Phosphatidylglycerophosphate (dihexadecanoyl, n-C16:0)  (cytosol)
   Genes: WP_076777542.1 or WP_076778561.1

10. Phosphatidylserine syntase (n-C16:0) (PSSA160), EC 2.7.8.8
   CDP-1,2-dihexadecanoylglycerol + L-Serine → CMP + H+ + Phosphatidylserine (dihexadecanoyl, n-C16:0)  (cytosol)

11. Phosphatidylserine decarboxylase (n-C16:0) (PSD160), EC 4.1.1.65
   H+ + Phosphatidylserine (dihexadecanoyl, n-C16:0) → CO2 + Phosphatidylethanolamine (dihexadecanoyl, n-C16:0)  (cytosol)

12. Diacylglycerol kinase (n-C16:1) (DAGK161)
   1,2-Diacyl-sn-glycerol (dihexadec-9-enoyl, n-C16:1) + ATP → ADP + H+ + 1,2-dihexadec-9-enoyl-sn-glycerol 3-phosphate  (cytosol)

13. CDP-diacylglycerol synthetase (n-C16:1) (DASYN161), EC 2.7.7.41
   CTP + H+ + 1,2-dihexadec-9-enoyl-sn-glycerol 3-phosphate → CDP-1,2-dihexadec-9-enoylglycerol + Diphosphate  (cytosol)
   Genes: WP_076777508.1 or WP_076777960.1

14. Phosphatidylglycerol synthase (n-C16:1) (PGSA161), EC 2.7.8.5
   CDP-1,2-dihexadec-9-enoylglycerol + Glycerol 3-phosphate → CMP + H+ + Phosphatidylglycerophosphate (dihexadec-9-enoyl, n-C16:1)  (cytosol)
   Genes: WP_076777542.1 or WP_076778561.1

15. Diacylglycerol kinase (n-C18:1) (DAGK181)
   1,2-Diacyl-sn-glycerol (dioctadec-11-enoyl, n-C18:1) + ATP → ADP + H+ + 1,2-dioctadec-11-enoyl-sn-glycerol 3-phosphate  (cytosol)

16. CDP-diacylglycerol synthetase (n-C18:1) (DASYN181), EC 2.7.7.41
   CTP + H+ + 1,2-dioctadec-11-enoyl-sn-glycerol 3-phosphate → CDP-1,2-dioctadec-11-enoylglycerol + Diphosphate  (cytosol)
   Genes: WP_076777508.1 or WP_076777960.1

17. Phosphatidylglycerol synthase (n-C18:1) (PGSA181), EC 2.7.8.5
   CDP-1,2-dioctadec-11-enoylglycerol + Glycerol 3-phosphate → CMP + H+ + Phosphatidylglycerophosphate (dioctadec-11-enoyl, n-C18:1)  (cytosol)
   Genes: WP_076777542.1 or WP_076778561.1

18. Phosphatidylglycerol phosphate phosphatase (n-C18:1) (PGPP181), EC 3.1.3.27
   H2O + Phosphatidylglycerophosphate (dioctadec-11-enoyl, n-C18:1) → Phosphatidylglycerol (dioctadec-11-enoyl, n-C18:1) + Phosphate  (cytosol)

19. Lysophospholipase L2 (2-acylglycerophosphoethanolamine, n-C16:0) (LPLIPAL2E160), EC 3.1.1.5
   2-Acyl-sn-glycero-3-phosphoethanolamine (n-C16:0) + H2O → Sn-Glycero-3-phosphoethanolamine + H+ + Hexadecanoate (n-C16:0)  (cytosol)
   Genes: WP_076779737.1

20. Glycerophosphodiester phosphodiesterase (Glycerophosphoethanolamine) (GPDDA2), EC 3.1.4.46
   Sn-Glycero-3-phosphoethanolamine + H2O → Ethanolamine + Glycerol 3-phosphate + H+  (cytosol)
   Genes: WP_083582747.1

21. Glycerol-3-phosphate acyltransferase (C12:0) (G3PAT120), EC 2.3.1.15
   Dodecanoyl-ACP (n-C12:0ACP) + Glycerol 3-phosphate → 1-dodecanoyl-sn-glycerol 3-phosphate + Acyl carrier protein  (cytosol)
   Genes: WP_076777300.1

22. 1-tetradecanoyl-sn-glycerol 3-phosphate O-acyltransferase (n-C12:0) (AGPAT120), EC 2.3.1.51
   1-dodecanoyl-sn-glycerol 3-phosphate + Dodecanoyl-ACP (n-C12:0ACP) → Acyl carrier protein + 1,2-didodecanoyl-sn-glycerol 3-phosphate  (cytosol)
   Genes: WP_076779434.1

23. CDP-diacylglycerol synthetase (n-C12:0) (DASYN120), EC 2.7.7.41
   CTP + H+ + 1,2-didodecanoyl-sn-glycerol 3-phosphate → CDP-1,2-didodecanoylglycerol + Diphosphate  (cytosol)
   Genes: WP_076777508.1 or WP_076777960.1

24. Phosphatidylglycerol synthase (n-C12:0) (PGSA120), EC 2.7.8.5
   CDP-1,2-didodecanoylglycerol + Glycerol 3-phosphate → CMP + H+ + Phosphatidylglycerophosphate (didodecanoyl, n-C12:0)  (cytosol)
   Genes: WP_076777542.1 or WP_076778561.1

25. Glycerol-3-phosphate acyltransferase (C14:0) (G3PAT140), EC 2.3.1.15
   Glycerol 3-phosphate + Myristoyl-ACP (n-C14:0ACP) → 1-tetradecanoyl-sn-glycerol 3-phosphate + Acyl carrier protein  (cytosol)
   Genes: WP_076777300.1

26. 1-tetradecanoyl-sn-glycerol 3-phosphate O-acyltransferase (n-C14:0) (AGPAT140), EC 2.3.1.51
   1-tetradecanoyl-sn-glycerol 3-phosphate + Myristoyl-ACP (n-C14:0ACP) → Acyl carrier protein + 1,2-ditetradecanoyl-sn-glycerol 3-phosphate  (cytosol)
   Genes: WP_076779434.1

27. Glycerol-3-phosphate acyltransferase (C16:0) (G3PAT160), EC 2.3.1.15
   Glycerol 3-phosphate + Palmitoyl-ACP (n-C16:0ACP) → 1-hexadecanoyl-sn-glycerol 3-phosphate + Acyl carrier protein  (cytosol)
   Genes: WP_076777300.1

28. 1-hexadecanoyl-sn-glycerol 3-phosphate O-acyltransferase (n-C16:0) (AGPAT160), EC 2.3.1.51
   1-hexadecanoyl-sn-glycerol 3-phosphate + Palmitoyl-ACP (n-C16:0ACP) → Acyl carrier protein + 1,2-dihexadecanoyl-sn-glycerol 3-phosphate  (cytosol)
   Genes: WP_076779434.1

29. Glycerol-3-phosphate acyltransferase (C16:1) (G3PAT161), EC 2.3.1.15
   Glycerol 3-phosphate + Cis-hexadec-9-enoyl-[acyl-carrier protein] (n-C16:1) → 1-hexadec-9-enoyl-sn-glycerol 3-phosphate + Acyl carrier protein  (cytosol)
   Genes: WP_076777300.1

30. 1-hexadec-7-enoyl-sn-glycerol 3-phosphate O-acyltransferase (n-C16:1) (AGPAT161), EC 2.3.1.51
   1-hexadec-9-enoyl-sn-glycerol 3-phosphate + Cis-hexadec-9-enoyl-[acyl-carrier protein] (n-C16:1) → Acyl carrier protein + 1,2-dihexadec-9-enoyl-sn-glycerol 3-phosphate  (cytosol)
   Genes: WP_076779434.1

31. Glycerol-3-phosphate acyltransferase (C18:0) (G3PAT180), EC 2.3.1.15
   Glycerol 3-phosphate + Octadecanoyl-ACP (n-C18:0ACP) → 1-octadecanoyl-sn-glycerol 3-phosphate + Acyl carrier protein  (cytosol)
   Genes: WP_076777300.1

32. 1-octadecanoyl-sn-glycerol 3-phosphate O-acyltransferase (n-C18:0) (AGPAT180), EC 2.3.1.51
   1-octadecanoyl-sn-glycerol 3-phosphate + Octadecanoyl-ACP (n-C18:0ACP) → Acyl carrier protein + 1,2-dioctadecanoyl-sn-glycerol 3-phosphate  (cytosol)
   Genes: WP_076779434.1

33. CDP-diacylglycerol synthetase (n-C18:0) (DASYN180), EC 2.7.7.41
   CTP + H+ + 1,2-dioctadecanoyl-sn-glycerol 3-phosphate → CDP-1,2-dioctadecanoylglycerol + Diphosphate  (cytosol)
   Genes: WP_076777508.1 or WP_076777960.1

34. Phosphatidylglycerol synthase (n-C18:0) (PGSA180), EC 2.7.8.5
   CDP-1,2-dioctadecanoylglycerol + Glycerol 3-phosphate → CMP + H+ + Phosphatidylglycerophosphate (dioctadecanoyl, n-C18:0)  (cytosol)
   Genes: WP_076777542.1 or WP_076778561.1

35. Glycerol-3-phosphate acyltransferase (C18:1) (G3PAT181), EC 2.3.1.15
   Glycerol 3-phosphate + Cis-octadec-11-enoyl-[acyl-carrier protein] (n-C18:1) → 1-octadec-11-enoyl-sn-glycerol 3-phosphate + Acyl carrier protein  (cytosol)
   Genes: WP_076777300.1

36. 1-octadec-7-enoyl-sn-glycerol 3-phosphate O-acyltransferase (n-C18:1) (AGPAT181), EC 2.3.1.51
   1-octadec-11-enoyl-sn-glycerol 3-phosphate + Cis-octadec-11-enoyl-[acyl-carrier protein] (n-C18:1) → Acyl carrier protein + 1,2-dioctadec-11-enoyl-sn-glycerol 3-phosphate  (cytosol)
   Genes: WP_076779434.1

37. Glycerol-3-phosphate dehydrogenase (NAD) (G3PD1), EC 1.1.1.94
   Glycerol 3-phosphate + NAD+ ⇌ Dihydroxyacetone phosphate + H+ + NADH  (cytosol)
   Genes: WP_076777247.1

38. 2-acyl-glycerophospho-glycerol acyltransferase (n-C16:0) (2AGPGAT160)
   2-Acyl-sn-glycero-3-phosphoglycerol (n-C16:0) + ATP + Hexadecanoate (n-C16:0) → AMP + Phosphatidylglycerol (dihexadecanoyl, n-C16:0) + Diphosphate  (cytosol)

39. Lysophospholipase L2 (2-acylglycerophosphoglycerol, n-C12:0) (LPLIPAL2G120)
   2-Acyl-sn-glycero-3-phosphoglycerol (n-C12:0) + H2O → Dodecanoate (n-C12:0) + Glycerophosphoglycerol + H+  (cytosol)

40. 2-acyl-glycerophospho-ethanolamine acyltransferase (n-C12:0) (2AGPEAT120)
   2-Acyl-sn-glycero-3-phosphoethanolamine (n-C12:0) + ATP + Dodecanoate (n-C12:0) → AMP + Phosphatidylethanolamine (didodecanoyl, n-C12:0) + Diphosphate  (cytosol)

41. 2-acyl-glycerophospho-glycerol acyltransferase (n-C12:0) (2AGPGAT120)
   2-Acyl-sn-glycero-3-phosphoglycerol (n-C12:0) + ATP + Dodecanoate (n-C12:0) → AMP + Phosphatidylglycerol (didodecanoyl, n-C12:0) + Diphosphate  (cytosol)

42. Glycerophosphodiester phosphodiesterase (Glycerophosphoglycerol) (GPDDA4), EC 3.1.4.46
   Glycerophosphoglycerol + H2O → Glycerol + Glycerol 3-phosphate + H+  (cytosol)
   Genes: WP_083582747.1

43. Lysophospholipase L2 (2-acylglycerophosphoglycerol, n-C14:0) (LPLIPAL2G140)
   2-Acyl-sn-glycero-3-phosphoglycerol (n-C14:0) + H2O → Glycerophosphoglycerol + H+ + Tetradecanoate (n-C14:0)  (cytosol)

44. 2-acyl-glycerophospho-ethanolamine acyltransferase (n-C14:0) (2AGPEAT140)
   2-Acyl-sn-glycero-3-phosphoethanolamine (n-C14:0) + ATP + Tetradecanoate (n-C14:0) → AMP + Phosphatidylethanolamine (ditetradecanoyl, n-C14:0) + Diphosphate  (cytosol)

45. 2-acyl-glycerophospho-glycerol acyltransferase (n-C14:0) (2AGPGAT140)
   2-Acyl-sn-glycero-3-phosphoglycerol (n-C14:0) + ATP + Tetradecanoate (n-C14:0) → AMP + Phosphatidylglycerol (ditetradecanoyl, n-C14:0) + Diphosphate  (cytosol)

46. Lysophospholipase L2 (2-acylglycerophosphoglycerol, n-C16:0) (LPLIPAL2G160)
   2-Acyl-sn-glycero-3-phosphoglycerol (n-C16:0) + H2O → Glycerophosphoglycerol + H+ + Hexadecanoate (n-C16:0)  (cytosol)

47. Lysophospholipase L2 (2-acylglycerophosphoglycerol, n-C16:1) (LPLIPAL2G161)
   2-Acyl-sn-glycero-3-phosphoglycerol (n-C16:1) + H2O → Glycerophosphoglycerol + H+ + Hexadecenoate (n-C16:1)  (cytosol)

48. 2-acyl-glycerophospho-ethanolamine acyltransferase (n-C16:1) (2AGPEAT161)
   2-Acyl-sn-glycero-3-phosphoethanolamine (n-C16:1) + ATP + Hexadecenoate (n-C16:1) → AMP + Phosphatidylethanolamine (dihexadec-9enoyl, n-C16:1) + Diphosphate  (cytosol)

49. 2-acyl-glycerophospho-glycerol acyltransferase (n-C16:1) (2AGPGAT161)
   2-Acyl-sn-glycero-3-phosphoglycerol (n-C16:1) + ATP + Hexadecenoate (n-C16:1) → AMP + Phosphatidylglycerol (dihexadec-9-enoyl, n-C16:1) + Diphosphate  (cytosol)

50. Lysophospholipase L2 (2-acylglycerophosphoglycerol, n-C18:0) (LPLIPAL2G180)
   2-Acyl-sn-glycero-3-phosphoglycerol (n-C18:0) + H2O → Glycerophosphoglycerol + H+ + Octadecanoate (n-C18:0)  (cytosol)

51. 2-acyl-glycerophospho-ethanolamine acyltransferase (n-C18:0) (2AGPEAT180), EC 2.3.1.40
   2-Acyl-sn-glycero-3-phosphoethanolamine (n-C18:0) + ATP + Octadecanoate (n-C18:0) → AMP + Phosphatidylethanolamine (dioctadecanoyl, n-C18:0) + Diphosphate  (cytosol)

52. 2-acyl-glycerophospho-glycerol acyltransferase (n-C18:0) (2AGPGAT180)
   2-Acyl-sn-glycero-3-phosphoglycerol (n-C18:0) + ATP + Octadecanoate (n-C18:0) → AMP + Phosphatidylglycerol (dioctadecanoyl, n-C18:0) + Diphosphate  (cytosol)

53. Phosphatidate phosphatase (periplasmic, n-C14:0) (PAPA140pp)
   H2O + 1,2-ditetradecanoyl-sn-glycerol 3-phosphate → 1,2-Diacyl-sn-glycerol (ditetradecanoyl, n-C14:0) + Phosphate  (periplasm)

54. Phosphatidate phosphatase (periplasmic, n-C16:0) (PAPA160pp), EC 3.1.3.4
   H2O + 1,2-dihexadecanoyl-sn-glycerol 3-phosphate → 1,2-Diacyl-sn-glycerol (dihexadecanoyl, n-C16:0) + Phosphate  (periplasm)

55. Phosphatidate phosphatase (periplasmic, n-C16:1) (PAPA161pp)
   H2O + 1,2-dihexadec-9-enoyl-sn-glycerol 3-phosphate → 1,2-Diacyl-sn-glycerol (dihexadec-9-enoyl, n-C16:1) + Phosphate  (periplasm)

56. Phosphatidylglycerol phosphate phosphatase (periplasm, n-C14:0) (PGPP120pp), EC 3.1.3.27
   H2O + Phosphatidylglycerophosphate (didodecanoyl, n-C12:0) → Phosphatidylglycerol (didodecanoyl, n-C12:0) + Phosphate  (periplasm)

57. Phospholipase A1 (phosphatidylglycerol, n-C12:0) (periplasm) (PLIPA1G120pp)
   H2O + Phosphatidylglycerol (didodecanoyl, n-C12:0) → 2-Acyl-sn-glycero-3-phosphoglycerol (n-C12:0) + Dodecanoate (n-C12:0) + H+  (periplasm)

58. Phosphatidylglycerol phosphate phosphatase (periplasm, n-C14:0) (PGPP140pp)
   H2O + Phosphatidylglycerophosphate (ditetradecanoyl, n-C14:0) → Phosphatidylglycerol (ditetradecanoyl, n-C14:0) + Phosphate  (periplasm)

59. Phospholipase A1 (phosphatidylglycerol, n-C14:0) (periplasm) (PLIPA1G140pp)
   H2O + Phosphatidylglycerol (ditetradecanoyl, n-C14:0) → 2-Acyl-sn-glycero-3-phosphoglycerol (n-C14:0) + H+ + Tetradecanoate (n-C14:0)  (periplasm)

60. Phosphatidylglycerol phosphate phosphatase (periplasm, n-C16:0) (PGPP160pp), EC 3.1.3.27
   H2O + Phosphatidylglycerophosphate (dihexadecanoyl, n-C16:0) → Phosphatidylglycerol (dihexadecanoyl, n-C16:0) + Phosphate  (periplasm)

61. Phospholipase A1 (phosphatidylglycerol, n-C16:0) (periplasm) (PLIPA1G160pp)
   H2O + Phosphatidylglycerol (dihexadecanoyl, n-C16:0) → 2-Acyl-sn-glycero-3-phosphoglycerol (n-C16:0) + H+ + Hexadecanoate (n-C16:0)  (periplasm)

62. Phosphatidylglycerol phosphate phosphatase (periplasm, n-C16:1) (PGPP161pp), EC 3.1.3.27
   H2O + Phosphatidylglycerophosphate (dihexadec-9-enoyl, n-C16:1) → Phosphatidylglycerol (dihexadec-9-enoyl, n-C16:1) + Phosphate  (periplasm)

63. Phospholipase A1 (phosphatidylglycerol, n-C16:1) (periplasm) (PLIPA1G161pp)
   H2O + Phosphatidylglycerol (dihexadec-9-enoyl, n-C16:1) → 2-Acyl-sn-glycero-3-phosphoglycerol (n-C16:1) + H+ + Hexadecenoate (n-C16:1)  (periplasm)

64. Phosphatidylglycerol phosphate phosphatase (periplasm, n-C18:0) (PGPP180pp), EC 3.1.3.27
   H2O + Phosphatidylglycerophosphate (dioctadecanoyl, n-C18:0) → Phosphatidylglycerol (dioctadecanoyl, n-C18:0) + Phosphate  (periplasm)

65. Phospholipase A1 (phosphatidylglycerol, n-C18:0) (periplasm) (PLIPA1G180pp)
   H2O + Phosphatidylglycerol (dioctadecanoyl, n-C18:0) → 2-Acyl-sn-glycero-3-phosphoglycerol (n-C18:0) + H+ + Octadecanoate (n-C18:0)  (periplasm)

66. Phosphatidylglycerol phosphate phosphatase (periplasm, n-C18:1) (PGPP181pp), EC 3.1.3.27
   H2O + Phosphatidylglycerophosphate (dioctadec-11-enoyl, n-C18:1) → Phosphatidylglycerol (dioctadec-11-enoyl, n-C18:1) + Phosphate  (periplasm)

67. Cardiolipin synthase (periplasmic, n-C18:1) (CLPNS181pp)
   2 Phosphatidylglycerol (dioctadec-11-enoyl, n-C18:1) ⇌ Cardiolipin (tetraoctadec-11-enoyl, n-C18:1) + Glycerol  (periplasm)

68. Cardiolipin hydrolase (periplasm, n-C18:1) (CLPNH181pp)
   Cardiolipin (tetraoctadec-11-enoyl, n-C18:1) + H2O → H+ + 1,2-dioctadec-11-enoyl-sn-glycerol 3-phosphate + Phosphatidylglycerol (dioctadec-11-enoyl, n-C18:1)  (periplasm)

69. Phosphatidate phosphatase (periplasmic, n-C18:1) (PAPA181pp)
   H2O + 1,2-dioctadec-11-enoyl-sn-glycerol 3-phosphate → 1,2-Diacyl-sn-glycerol (dioctadec-11-enoyl, n-C18:1) + Phosphate  (periplasm)

70. Phospholipase A2 (phosphatidylglycerol, n-C18:1) (periplasm) (PLIPA2G181pp)
   H2O + Phosphatidylglycerol (dioctadec-11-enoyl, n-C18:1) → 1-Acyl-sn-glycero-3-phosphoglycerol (n-C18:1) + H+ + Octadecenoate (n-C18:1)  (periplasm)

71. Lysophospholipase L1 (2-acylglycerophosphoglycerol, n-C18:1) (periplasm) (LPLIPAL1G181pp)
   1-Acyl-sn-glycero-3-phosphoglycerol (n-C18:1) + H2O → Glycerophosphoglycerol + H+ + Octadecenoate (n-C18:1)  (periplasm)

72. Phospholipase A1 (phosphatidylethanolamine, n-C12:0) (periplasm) (PLIPA1E120pp)
   H2O + Phosphatidylethanolamine (didodecanoyl, n-C12:0) → 2-Acyl-sn-glycero-3-phosphoethanolamine (n-C12:0) + Dodecanoate (n-C12:0) + H+  (periplasm)

73. Phospholipase A1 (phosphatidylethanolamine, n-C14:0) (periplasm) (PLIPA1E140pp)
   H2O + Phosphatidylethanolamine (ditetradecanoyl, n-C14:0) → 2-Acyl-sn-glycero-3-phosphoethanolamine (n-C14:0) + H+ + Tetradecanoate (n-C14:0)  (periplasm)

74. Phospholipase A1 (phosphatidylethanolamine, n-C14:1) (periplasm) (PLIPA1E141pp)
   H2O + Phosphatidylethanolamine (ditetradec-7-enoyl, n-C14:1) → 2-Acyl-sn-glycero-3-phosphoethanolamine (n-C14:1) + H+ + Tetradecenoate (n-C14:1)  (periplasm)

75. Phospholipase A1 (phosphatidylethanolamine, n-C16:0) (periplasm) (PLIPA1E160pp), EC 3.1.1.32
   H2O + Phosphatidylethanolamine (dihexadecanoyl, n-C16:0) → 2-Acyl-sn-glycero-3-phosphoethanolamine (n-C16:0) + H+ + Hexadecanoate (n-C16:0)  (periplasm)

76. Phospholipase A1 (phosphatidylethanolamine, n-C16:1) (periplasm) (PLIPA1E161pp)
   H2O + Phosphatidylethanolamine (dihexadec-9enoyl, n-C16:1) → 2-Acyl-sn-glycero-3-phosphoethanolamine (n-C16:1) + H+ + Hexadecenoate (n-C16:1)  (periplasm)

77. Phospholipase A1 (phosphatidylethanolamine, n-C18:0) (periplasm) (PLIPA1E180pp), EC 3.1.1.32
   H2O + Phosphatidylethanolamine (dioctadecanoyl, n-C18:0) → 2-Acyl-sn-glycero-3-phosphoethanolamine (n-C18:0) + H+ + Octadecanoate (n-C18:0)  (periplasm)

78. Phospholipase A1 (phosphatidylethanolamine, n-C18:1) (periplasm) (PLIPA1E181pp)
   H2O + Phosphatidylethanolamine (dioctadec-11-enoyl, n-C18:1) → 2-Acyl-sn-glycero-3-phosphoethanolamine (n-C18:1) + H+ + Octadecenoate (n-C18:1)  (periplasm)